MapMan bin: Protein modification > lipidation > N-terminal myristoylation
Species: Solanum tuberosum
Database: MapMan bin assignment (PLAZA 5.0)
Identifier: 18.3.1
Parent bin: Protein modification > lipidation
Child terms with annotated genes: Protein modification > lipidation > N-terminal myristoylation > N-myristoyltransferase (2)

Protein modification > lipidation > N-terminal myristoylation > N-myristoyltransferase (2):
- LOC102591155 (glycylpeptide N-tetradecanoyltransferase 1-like)
- LOC102582029 (glycylpeptide N-tetradecanoyltransferase 1-like)
